# Cationic antimicrobial peptide (CAMP) resistance - Blautia liquoris
KEGG pathway bliq01503
Organism: Blautia liquoris (Prokaryotes > Bacteria > Clostridia > Blautia)
Derived from the reference map by orthology, which does not show that the pathway is active here.
Only part of this genome's gene assignments is listed here.
Class: Human Diseases > Drug resistance: antimicrobial

Cationic antimicrobial peptides (CAMPs) play an important role in host defense against microbial infection and are key components of the innate immune response. These are found among all classes of life ranging from prokaryotes to humans. In addition to the natural peptides, thousands of synthetic variants have been produced. CAMPs weaken the integrity of the bacterial inner and outer membranes and subsequently kill bacterial cells. On the other hand, bacteria have developed a number of mechanisms against CAMPs. These resistance mechanisms include decreased affinity to CAMPs by substitution of anionic cell surface constituents with cationic molecules; biosynthesis and crosslinking of cell envelope components; external trapping mechanisms that bind or neutralize the CAMPs by direct secretion of proteins, or the release of CAMPs binding molecules from the host cell surface; membrane efflux pumps; and production of peptidases.

[Genes]
INP51_04235: N-acetylmuramoyl-L-alanine amidase [K01448; EC 3.5.1.28]
